Pyridoxine 5'-phosphate biosynthesis in Halomonas fontilapidosi

Class: Cofactor biosynthesis. Proteins placed by automatic annotation (unreviewed entries).

Sub-pathway: pyridoxine 5'-phosphate from D-erythrose 4-phosphate
Step 2 of 5: 4-phosphoerythronate dehydrogenase (EC 1.1.1.290). Genes: pdxB (FHR95_000635, A0A7W5GYH5)
  4-phospho-D-erythronate + NAD(+) = (R)-3-hydroxy-2-oxo-4-phosphooxybutanoate + NADH + H(+) [RHEA:18829]
Step 3 of 5: phosphoserine transaminase (EC 2.6.1.52). Genes: serC (FHR95_000742, A0A7W5GYK4)
  4-(phosphooxy)-L-threonine + 2-oxoglutarate = (R)-3-hydroxy-2-oxo-4-phosphooxybutanoate + L-glutamate [RHEA:16573]
  O-phospho-L-serine + 2-oxoglutarate = 3-phosphooxypyruvate + L-glutamate [RHEA:14329]
Step 4 of 5: 4-hydroxythreonine-4-phosphate dehydrogenase (EC 1.1.1.262). Genes: pdxA (FHR95_001856, A0A7W5GZ43)
  4-(phosphooxy)-L-threonine + NAD(+) = 3-amino-2-oxopropyl phosphate + CO2 + NADH [RHEA:32275]
Step 5 of 5: pyridoxine 5'-phosphate synthase (EC 2.6.99.2). Genes: pdxJ (FHR95_000956, A0A7W5DI77)
  3-amino-2-oxopropyl phosphate + 1-deoxy-D-xylulose 5-phosphate = pyridoxine 5'-phosphate + phosphate + 2 H2O + H(+) [RHEA:15265]
